Glycine cleavage in Paraoerskovia sediminicola NBRC 108565

Genome GCF_030296575.1 (Actinomycetota); 5 of 5 orthologous groups present.

- GcvP1, Glycine cleavage system protein P (pyridoxal-binding), N-terminal domain (COG0403; EC 1.4.4.2): QUE47_RS07135 (WP_286219179.1, 994 aa)
  N(6)-[(R)-lipoyl]-L-lysyl-[glycine-cleavage complex H protein] + glycine + H(+) = N(6)-[(R)-S(8)-aminomethyldihydrolipoyl]-L-lysyl-[glycine-cleavage complex H protein] + CO2
- GcvP2, Glycine cleavage system protein P (pyridoxal-binding), C-terminal domain (COG1003; EC 1.4.4.2): QUE47_RS07135 (WP_286219179.1, 994 aa)
  N(6)-[(R)-lipoyl]-L-lysyl-[glycine-cleavage complex H protein] + glycine + H(+) = N(6)-[(R)-S(8)-aminomethyldihydrolipoyl]-L-lysyl-[glycine-cleavage complex H protein] + CO2
- GcvT, Glycine cleavage system protein T (aminomethyltransferase) (COG0404; EC 2.1.2.10): QUE47_RS07140 (WP_286219180.1, 400 aa)
  N(6)-[(R)-S(8)-aminomethyldihydrolipoyl]-L-lysyl-[protein] + (6S)-5,6,7,8-tetrahydrofolate = N(6)-[(R)-dihydrolipoyl]-L-lysyl-[protein] + (6R)-5,10-methylene-5,6,7,8-tetrahydrofolate + NH4(+)
- GcvH, Glycine cleavage system protein H (lipoate-binding) (COG0509): QUE47_RS07145 (WP_286219181.1, 124 aa)
- Lpd, Dihydrolipoyl dehydrogenase (COG1249; EC 1.8.1.4): QUE47_RS00710 (WP_286218170.1, 531 aa), QUE47_RS01015 (WP_286219332.1, 447 aa), QUE47_RS11865 (WP_286217456.1, 466 aa), QUE47_RS12610 (WP_286219498.1, 460 aa)
  N(6)-[(R)-dihydrolipoyl]-L-lysyl-[protein] + NAD(+) = N(6)-[(R)-lipoyl]-L-lysyl-[protein] + NADH + H(+)
